Organism: Homo sapiens
Modification: phosphorylation
Evidence: text mining, prediction, high-throughput screens or automatic expansion of pathway diagrams; not curated as such by hand; the effect may be indirect

Proteins and sites reported downstream:
- GRIN1: Ser896 [REACH; PMID 26490687]

Upstream protein: GHSR
Protein name: Growth hormone secretagogue receptor type 1